Ap5z1
Organism: Mus musculus (translated from human by orthology)
Evidence: text mining, prediction, high-throughput screens or automatic expansion of pathway diagrams; not curated as such by hand
Identifier: Q3U829
Protein name: AP-5 complex subunit zeta-1

Text-mined or predicted regulation:
Fos (Protein c-Fos) regulates transcription of Ap5z1 [ENCODE-proximal, PAZAR, DoRothEA confidence D; PMID 20139302]
Transcription factors without a cited paper, each regulates transcription of Ap5z1: Atf3, Elf1, Max, Nfe2, Usf1, Usf2 [ENCODE-proximal]; Ctcf, Ets1, Hnf4a, Mitf, Stat1, Tfap2c [PAZAR, DoRothEA confidence D]; E2f4 [ARACNe-GTEx, PAZAR, DoRothEA confidence D]; Hes1, Mbd2, Zbtb33 [ReMap, DoRothEA confidence D]